One subsystem of EMBL GEMs Roseicitreum antarcticum CGMCC 1 8894, a genome-scale metabolic model of Roseicitreum antarcticum CGMCC 1 8894: 7 reactions and 9 genes.
The model file names no subsystems; reactions are grouped by the subsystem or pathway that their identifiers have in BiGG, VMH, KEGG or MetaCyc, so a group may be only a fragment of its pathway.

- Acetate + ATP <=> Acetyl phosphate + ADP in the cytosol. Acetate kinase (EC 2.7.2.15), encoded by WP_092885588.1.
- Acetate + ATP + Coenzyme A => Acetyl-CoA + AMP + Diphosphate in the cytosol. Acetyl-CoA synthetase (EC 6.2.1.1), encoded by WP_092890915.1 or (WP_092889345.1 and WP_092891376.1).
- Acetol + H+ + Nicotinamide adenine dinucleotide phosphate - reduced => (S)-Propane-1,2-diol + Nicotinamide adenine dinucleotide phosphate in the cytosol. Aldose reductase (acetol), no gene assigned.
- Reduced glutathione + D-Lactaldehyde + Nicotinamide adenine dinucleotide <=> H+ + (R)-S-Lactoylglutathione + Nicotinamide adenine dinucleotide - reduced in the cytosol. D-Lactaldehyde NAD+ oxidoreductase (glutathione-formylating), encoded by WP_092887194.1.
- H+ + Oxaloacetate => CO2 + Pyruvate in the cytosol. Oxaloacetate decarboxylase (EC 4.1.1.3), encoded by WP_092889663.1.
- Acetaldehyde + H+ + Nicotinamide adenine dinucleotide - reduced => Ethanol + Nicotinamide adenine dinucleotide in the cytosol. Alcohol dehydrogenase  reverse rxn  acetaldehyde   ethanol (EC 1.1.1.71), encoded by WP_092886108.1 or WP_092888174.1.
- Ethanol + Nicotinamide adenine dinucleotide <=> Acetaldehyde + H+ + Nicotinamide adenine dinucleotide - reduced in the cytosol. Alcohol dehydrogenase (ethanol) (EC 1.1.1.71), encoded by WP_092886108.1 or WP_092887194.1 or WP_092888174.1 or WP_092888830.1.

Subsystem: Pyruvate metabolism